A KEGG organism pathway
Organism: Fastidiosipila sanguinis (Prokaryotes > Bacteria > Clostridia > Fastidiosipila)
Projected from a reference pathway through KEGG orthologs, so not all of it need apply to this organism.

## Genes
  C5Q98_05005: 16S ribosomal RNA [K01977]
  C5Q98_06450: 16S ribosomal RNA [K01977]
  C5Q98_04995: 23S ribosomal RNA [K01980]
  C5Q98_06440: 23S ribosomal RNA [K01980]
  rrf (C5Q98_04990): 5S ribosomal RNA [K01985]
  rrf (C5Q98_06435): 5S ribosomal RNA [K01985]
  rpsB (C5Q98_02580): 30S ribosomal protein S2 [K02967]
  C5Q98_01275: 30S ribosomal protein S3 [K02982]
  C5Q98_01380: 30S ribosomal protein S4 [K02986]
  C5Q98_01330: 30S ribosomal protein S5 [K02988]
  rpsF (C5Q98_03210): 30S ribosomal protein S6 [K02990]
  C5Q98_04520: 30S ribosomal protein S7 [K02992]
  C5Q98_01315: 30S ribosomal protein S8 [K02994]
  C5Q98_06550: 30S ribosomal protein S9 [K02996]
  C5Q98_01240: 30S ribosomal protein S10 [K02946]
  C5Q98_01375: 30S ribosomal protein S11 [K02948]
  C5Q98_04525: 30S ribosomal protein S12 [K02950]
  C5Q98_01370: 30S ribosomal protein S13 [K02952]
  C5Q98_01310: type Z 30S ribosomal protein S14 [K02954]
  C5Q98_02940: 30S ribosomal protein S15 [K02956]
  C5Q98_02415: 30S ribosomal protein S16 [K02959]
  C5Q98_01290: 30S ribosomal protein S17 [K02961]
  rpsR (C5Q98_03200): 30S ribosomal protein S18 [K02963]
  C5Q98_01265: 30S ribosomal protein S19 [K02965]
  rpsT (C5Q98_04420): 30S ribosomal protein S20 [K02968]
  C5Q98_02005: 30S ribosomal protein S21 [K02970]
  C5Q98_04945: 50S ribosomal protein L1 [K02863]
  C5Q98_01260: 50S ribosomal protein L2 [K02886]
  C5Q98_01245: 50S ribosomal protein L3 [K02906]
  C5Q98_01250: 50S ribosomal protein L4 [K02926]
  C5Q98_01305: 50S ribosomal protein L5 [K02931]
  C5Q98_01320: 50S ribosomal protein L6 [K02933]
  C5Q98_03185: 50S ribosomal protein L9 [K02939]
  rplK (C5Q98_04950): 50S ribosomal protein L11 [K02867]
  C5Q98_04935: 50S ribosomal protein L7/L12 [K02935]
  C5Q98_06555: 50S ribosomal protein L13 [K02871]
  C5Q98_01295: 50S ribosomal protein L14 [K02874]
  C5Q98_01340: 50S ribosomal protein L15 [K02876]
  C5Q98_01280: 50S ribosomal protein L16 [K02878]
  C5Q98_01390: 50S ribosomal protein L17 [K02879]
  C5Q98_01325: 50S ribosomal protein L18 [K02881]
  C5Q98_02395: 50S ribosomal protein L19 [K02884]
  C5Q98_01745: 50S ribosomal protein L20 [K02887]
  rplU (C5Q98_00945): 50S ribosomal protein L21 [K02888]
  C5Q98_01270: 50S ribosomal protein L22 [K02890]
  C5Q98_01255: 50S ribosomal protein L23 [K02892]
  C5Q98_01300: 50S ribosomal protein L24 [K02895]
  C5Q98_00955: 50S ribosomal protein L27 [K02899]
  C5Q98_07480: 50S ribosomal protein L28 [K02902]
  C5Q98_01285: 50S ribosomal protein L29 [K02904]
  C5Q98_01335: 50S ribosomal protein L30 [K02907]
  C5Q98_03235: 50S ribosomal protein L31 [K02909]
  C5Q98_05375: 50S ribosomal protein L32 [K02911]
  rpmG (C5Q98_04965): 50S ribosomal protein L33 [K02913]
  C5Q98_05070: 50S ribosomal protein L34 [K02914]
  C5Q98_01740: 50S ribosomal protein L35 [K02916]
  C5Q98_01365: 50S ribosomal protein L36 [K02919]

The pathway described above: Ribosome - Fastidiosipila sanguinis
KEGG pathway fsa03010
Class: Genetic Information Processing > Translation
